UMP biosynthesis via salvage pathway in Cochleicola gelatinilyticus

Class: Pyrimidine metabolism. Proteins placed by automatic annotation (unreviewed entries).

Sub-pathway: UMP from uridine
Step 1 of 1: uridine/cytidine kinase (EC 2.7.1.48). Genes: ULVI_01200 (A0A167K7G9)
  uridine + ATP = UMP + ADP + H(+) [RHEA:16825]
  cytidine + ATP = CMP + ADP + H(+) [RHEA:24674]
